IMP biosynthesis via salvage pathway in Leucosporidium creatinivorum

Class: Purine metabolism. Proteins placed by automatic annotation (unreviewed entries).

Other members. Genes: BCR35DRAFT_311462 (A0A1Y2BY21), BCR35DRAFT_273317 (A0A1Y2BY36), BCR35DRAFT_286043 (A0A1Y2G421)
